Carbon fixation pathways in prokaryotes - Leucobacter luti
KEGG pathway llut00720
Organism: Leucobacter luti (Prokaryotes > Bacteria > Actinomycetota > Leucobacter)
Derived from the reference map by orthology, which does not show that the pathway is active here.
Class: Metabolism > Energy metabolism

Phosphate acetyltransferase-acetate kinase pathway, acetyl-CoA => acetate (module M00579, complete in this genome)
Step 1: Acetyl-CoA <=> Acetyl phosphate. Acetyl-CoA + Orthophosphate <=> CoA + Acetyl phosphate (R00230, EC 2.3.1.8). Catalysed by phosphate acetyltransferase: pta (K1X41_07105).
Step 2: Acetyl phosphate <=> Acetate. ATP + Acetate <=> ADP + Acetyl phosphate (R00315, EC 2.7.2.1). Catalysed by acetate kinase: K1X41_07100.

Further reactions
* Succinate <=> Fumarate. Quinone + Succinate <=> Hydroquinone + Fumarate (R02164, EC 1.3.5.1). Catalysed by succinate dehydrogenase flavoprotein subunit: sdhA (K1X41_11285), K1X41_13660; succinate dehydrogenase iron-sulfur subunit: K1X41_11290; succinate dehydrogenase cytochrome b subunit: sdhC (K1X41_11275); succinate dehydrogenase membrane anchor subunit: K1X41_11280.
* Acetoacetyl-CoA => Acetyl-CoA. 2 Acetyl-CoA <=> CoA + Acetoacetyl-CoA (R00238, EC 2.3.1.9). Catalysed by acetyl-CoA C-acetyltransferase: K1X41_10260.
* Pyruvate => Oxaloacetate. ATP + Pyruvate + HCO3- <=> ADP + Orthophosphate + Oxaloacetate (R00344, EC 6.4.1.1). Catalysed by pyruvate carboxylase: K1X41_02830.
* Oxaloacetate => (S)-Malate. (S)-Malate + NAD+ <=> Oxaloacetate + NADH + H+ (R00342, EC 1.1.1.37). Catalysed by malate dehydrogenase: K1X41_03595.
* Succinate => Succinyl-CoA. ATP + Succinate + CoA <=> ADP + Orthophosphate + Succinyl-CoA (R00405, EC 6.2.1.5). Catalysed by succinyl-CoA synthetase alpha subunit: sucD (K1X41_13015); succinyl-CoA synthetase beta subunit: sucC (K1X41_13010).
* 2-Oxoglutarate => Isocitrate. Isocitrate + NADP+ <=> 2-Oxoglutarate + CO2 + NADPH + H+ (R00267, EC 1.1.1.42). Catalysed by isocitrate dehydrogenase: K1X41_07300.
* Isocitrate => cis-Aconitate. Isocitrate <=> cis-Aconitate + H2O (R01900, EC 4.2.1.3). Catalysed by aconitate hydratase: acnA (K1X41_01315).
* cis-Aconitate => Citrate. Citrate <=> cis-Aconitate + H2O (R01325, EC 4.2.1.3). Catalysed by aconitate hydratase: acnA.
* 10-Formyltetrahydrofolate => 5,10-Methenyltetrahydrofolate. 5,10-Methenyltetrahydrofolate + H2O <=> 10-Formyltetrahydrofolate + H+ (R01655, EC 3.5.4.9). Catalysed by methylenetetrahydrofolate dehydrogenase (NADP+) / methenyltetrahydrofolate cyclohydrolase: K1X41_07440.
* 5,10-Methenyltetrahydrofolate => 5,10-Methylenetetrahydrofolate. 5,10-Methylenetetrahydrofolate + NADP+ <=> 5,10-Methenyltetrahydrofolate + NADPH (R01220, EC 1.5.1.5). Catalysed by methylenetetrahydrofolate dehydrogenase (NADP+) / methenyltetrahydrofolate cyclohydrolase: K1X41_07440.
* 5,10-Methylenetetrahydrofolate => 5-Methyltetrahydrofolate. 5-Methyltetrahydrofolate + NAD+ <=> 5,10-Methylenetetrahydrofolate + NADH + H+ (R07168, EC 1.5.1.54). Catalysed by methylenetetrahydrofolate reductase (NADH): K1X41_03900.
* Acetate => Acetyl-CoA. ATP + Acetate + CoA <=> AMP + Diphosphate + Acetyl-CoA (R00235, EC 6.2.1.1). Catalysed by acetyl-CoA synthetase: acs (K1X41_07015), K1X41_10675.

Modules complete in this genome
* Phosphate acetyltransferase-acetate kinase pathway, acetyl-CoA => acetate (M00579)
